Guanine degradation in Bombycilla garrulus

Class: Purine metabolism. Proteins placed by automatic annotation (unreviewed entries).

Sub-pathway: xanthine from guanine
Step 1 of 1: guanine deaminase (EC 3.5.4.3). Genes: Gda (BOMGAR_R12978, A0A7L1MM19)
  guanine + H2O + H(+) = xanthine + NH4(+) [RHEA:14665]
